1,4-dihydroxy-2-naphthoate biosynthesis in Phytoactinopolyspora halophila

Class: Quinol/quinone metabolism. Proteins placed by automatic annotation (unreviewed entries).

Sub-pathway: 1,4-dihydroxy-2-naphthoate from chorismate
Step 2 of 7: 2-succinyl-5-enolpyruvyl-6-hydroxy-3-cyclohexene-1-carboxylic-acid synthase (EC 2.2.1.9). Genes: menD (DPM12_13395, A0A329QKU7)
  isochorismate + 2-oxoglutarate + H(+) = 5-enolpyruvoyl-6-hydroxy-2-succinyl-cyclohex-3-ene-1-carboxylate + CO2 [RHEA:25593]
Step 4 of 7: o-succinylbenzoate synthase (EC 4.2.1.113). Genes: menC (DPM12_13400, A0A329QQT4)
  (1R,6R)-6-hydroxy-2-succinyl-cyclohexa-2,4-diene-1-carboxylate = 2-succinylbenzoate + H2O [RHEA:10196]
Step 6 of 7: 1,4-dihydroxy-2-naphthoyl-CoA synthase (EC 4.1.3.36). Genes: menB (DPM12_13410, A0A329QL77)
  2-succinylbenzoyl-CoA + H(+) = 1,4-dihydroxy-2-naphthoyl-CoA + H2O [RHEA:26562]

Not placed at a step:
Other members. Genes: menC (DPM12_00240, A0A329R2H3)
